Organism: Olea europaea
Source: MapMan bin assignment (PLAZA 5.0)

Component ALA (15):
Oeu000485.1, Oeu004349.1, Oeu004714.1, Oeu007828.1, Oeu011715.3, Oeu013058.1, Oeu024011.4, Oeu024122.1, Oeu044397.1, Oeu044399.1, Oeu044544.2, Oeu053660.3, Oeu054550.1, Oeu058673.1, Oeu062925.1

Regulatory component ALIS (7):
Oeu044191.1 Oeu008945.1 Oeu005063.1 Oeu025999.1 Oeu002793.1 Oeu048995.1 Oeu042525.1

MapMan bin: Solute transport > primary active transport > P-type ATPase superfamily > P4 family > phospholipid flippase complex
Identifier: 24.1.2.4.1
Parent bin: Solute transport > primary active transport > P-type ATPase superfamily > P4 family
Child terms with annotated genes: Solute transport > primary active transport > P-type ATPase superfamily > P4 family > phospholipid flippase complex > P4-type ATPase component ALA (15); Solute transport > primary active transport > P-type ATPase superfamily > P4 family > phospholipid flippase complex > regulatory component ALIS (7)
